Carbohydrate-active enzymes of one genome, by CAZy family (locus or protein name [GenBank protein]).
Glycoside Hydrolases (GH) in 51 proteins; GlycosylTransferases (GT) in 45 proteins; Polysaccharide Lyases (PL) in 7 proteins; Carbohydrate Esterases (CE) in 11 proteins; Carbohydrate-Binding Modules (CBM) in 26 proteins

GH1 (4): A3772_03215 [AMS46122.1]; A3772_02000 [AMS45896.1]; A3772_21070 [AMS49828.1]; A3772_21505 [AMS49584.1]
GH3 (1): A3772_01075 [AMS45725.1]
GH4 (4): A3772_03950 [AMS46257.1]; A3772_20705 [AMS49428.1]; A3772_04485 [AMS46361.1]; A3772_16275 [AMS48606.1]
GH5+CBM3 (1): A3772_09840 [AMS47376.1]
GH11 (1): A3772_10230 [AMS47452.1]
GH13 (4): A3772_18620 [AMS49027.1]; A3772_01700 [AMS45840.1]; A3772_16910 [AMS48705.1]; A3772_04290 [AMS46323.1]
GH13+CBM26 (1): A3772_01805 [AMS45860.1]
GH16 (1): A3772_20975 [AMS49481.1]
GH18 (3): A3772_07550 (fragment) [AMS46930.1]; A3772_18350 [AMS48976.1]; A3772_07545 (fragment) [AMS46929.1]
GH23 (3): A3772_11590 [AMS47712.1]; A3772_06320 [AMS46692.1]; A3772_10405 [AMS47484.1]
GH26 (1): A3772_03235 [AMS46126.1]
GH30 (1): A3772_09850 [AMS47378.1]
GH32 (2): A3772_20430 [AMS49374.1]; A3772_18565 [AMS49017.1]
GH32+CBM66 (1): A3772_14580 [AMS48281.1]
GH42 (2): A3772_18405 [AMS48987.1]; A3772_03925 [AMS46252.1]
GH43 (2): A3772_15525 [AMS48463.1]; A3772_21105 [AMS49504.1]
GH43+CBM6 (1): A3772_09855 [AMS47379.1]
GH43+CBM91 (1): A3772_09530 [AMS47315.1]
GH46 (1): A3772_14505 [AMS48267.1]
GH51 (2): A3772_15365 [AMS49782.1]; A3772_15480 [AMS48454.1]
GH53 (1): A3772_18400 [AMS48986.1]
GH65 (1): A3772_18625 [AMS49028.1]
GH68 (1): A3772_18560 [AMS49016.1]
GH73 (2): A3772_19255 [AMS49147.1]; A3772_16815 [AMS48687.1]
GH105 (2): A3772_03885 [AMS46244.1]; A3772_16190 [AMS48589.1]
GH126 (1): A3772_02455 [AMS45982.1]
GH171 (1): A3772_01070 [AMS45724.1]
GT1 (3): A3772_03155 [AMS46110.1]; A3772_06685 [AMS46762.1]; A3772_10565 [AMS47515.1]
GT2 (15): A3772_19125 [AMS49124.1]; A3772_11645 [AMS47723.1]; A3772_19200 [AMS49137.1]; A3772_18485 [AMS49002.1]; A3772_20400 [AMS49368.1]; A3772_18475 [AMS49000.1]; A3772_19195 [AMS49136.1]; A3772_07330 [AMS46887.1]; A3772_18500 [AMS49005.1]; A3772_20360 [AMS49361.1]; A3772_07060 [AMS46836.1]; A3772_04695 [AMS46401.1]; A3772_02470 [AMS45985.1]; A3772_10770 [AMS47556.1]; A3772_04035 [AMS46272.1]
GT4 (9): A3772_18505 [AMS49006.1]; A3772_19145 [AMS49127.1]; A3772_18495 [AMS49004.1]; A3772_19120 [AMS49123.1]; A3772_16585 [AMS48667.1]; A3772_12185 [AMS47825.1]; A3772_16570 [AMS48664.1]; A3772_13465 [AMS48066.1]; A3772_19230 [AMS49142.1]
GT5 (1): A3772_16605 [AMS48671.1]
GT8 (1): A3772_20630 [AMS49413.1]
GT26 (1): A3772_19240 [AMS49144.1]
GT28 (3): A3772_08325 [AMS47080.1]; A3772_11900 [AMS47773.1]; A3772_07310 [AMS46884.1]
GT35 (1): A3772_16600 [AMS48670.1]
GT51 (4): A3772_12115 [AMS47811.1]; A3772_17025 [AMS49792.1]; A3772_20155 [AMS49321.1]; A3772_05560 [AMS46546.1]
GT119 (3): A3772_20470 [AMS49382.1]; A3772_08320 [AMS47079.1]; A3772_08120 [AMS47041.1]
GT122 (1): A3772_18490 [AMS49003.1]
GTnc (3): A3772_20330 [AMS49355.1]; A3772_04040 [AMS46273.1]; A3772_04030 [AMS46271.1]
PL1 (2): A3772_10125 [AMS47432.1]; A3772_04170 [AMS46299.1]
PL3 (1): A3772_18820 [AMS49064.1]
PL9 (1): A3772_19600 [AMS49213.1]
PL11 (2): A3772_03915 [AMS46250.1]; A3772_03910 [AMS46249.1]
PL26 (1): A3772_03930 [AMS46253.1]
CE4 (5): A3772_09070 [AMS47225.1]; A3772_00950 [AMS45715.1]; A3772_05335 [AMS46502.1]; A3772_04380 [AMS46340.1]; A3772_06620 [AMS46749.1]
CE7 (1): A3772_01875 [AMS45873.1]
CE9 (1): A3772_18850 [AMS49070.1]
CE12 (3): A3772_03920 [AMS46251.1]; A3772_03895 [AMS46246.1]; A3772_21000 [AMS49485.1]
CE14 (1): A3772_12190 [AMS47826.1]
CBM34+GH13 (1): A3772_18650 [AMS49032.1]
CBM48+GH13 (1): A3772_16620 [AMS48673.1]
CBM50 (10): A3772_14040 [AMS48179.1]; A3772_15155 [AMS48392.1]; A3772_07535 [AMS46927.1]; A3772_07700 [AMS46960.1]; A3772_06810 [AMS46786.1]; A3772_07020 [AMS46828.1]; A3772_12470 [AMS47877.1]; A3772_06955 [AMS46815.1]; A3772_15010 [AMS48363.1]; A3772_07540 [AMS46928.1]
CBM50+CBM50 (1): A3772_10445 [AMS47492.1]
CBM50+CBM50+CBM50 (1): A3772_05220 [AMS46481.1]
CBM50+CBM50+CBM50+CBM50 (1): A3772_10560 [AMS47514.1]
CBM50+CBM50+CBM50+CBM50+CBM50 (1): A3772_05195 [AMS46476.1]
CBM50+CBM50+GH18 (2): A3772_03150 [AMS46109.1]; A3772_00110 [AMS45572.1]
CBM63 (1): A3772_10115 [AMS47430.1]
CBM68+CBM48+GH13 (1): A3772_16100 [AMS48571.1]

Together, these records describe Bacillus subtilis SZMC 6179J.